Organism: Digitaria exilis
Source: MapMan bin assignment (PLAZA 5.0)

Genes assigned to this bin (2):
- Dexi3A01G0010510
- Dexi3B01G0010690

MapMan bin: Lipid metabolism > glycerolipid biosynthesis > triacylglycerol > acyl-CoA:diacylglycerol acyltransferase activities > cytosolic acyl-CoA:diacylglycerol acyltransferase (DGAT3)
Identifier: 5.2.3.1.3
Parent bin: Lipid metabolism > glycerolipid biosynthesis > triacylglycerol > acyl-CoA:diacylglycerol acyltransferase activities
